L-serine biosynthesis in Cisticola juncidis

Class: Amino-acid biosynthesis. Proteins placed by automatic annotation (unreviewed entries).

Sub-pathway: L-serine from 3-phospho-D-glycerate
Step 1 of 3: phosphoglycerate dehydrogenase (EC 1.1.1.95). Genes: Phgdh (CISJUN_R01647, A0A7L1QVE8)
  (2R)-3-phosphoglycerate + NAD(+) = 3-phosphooxypyruvate + NADH + H(+) [RHEA:12641]
Step 2 of 3: phosphoserine transaminase (EC 2.6.1.52). Genes: Psat1 (CISJUN_R04179, A0A7L1QKP3)
  O-phospho-L-serine + 2-oxoglutarate = 3-phosphooxypyruvate + L-glutamate [RHEA:14329]
Step 3 of 3: phosphoserine phosphatase (EC 3.1.3.3). Genes: Psph (CISJUN_R08021, A0A7L1R3Z3)
  O-phospho-D-serine + H2O = D-serine + phosphate [RHEA:24873]
  O-phospho-L-serine + H2O = L-serine + phosphate [RHEA:21208]
